MapMan bin: Coenzyme metabolism > phylloquinone biosynthesis > 2-phytyl-1,4-naphthoquinone methyltransferase (MenG)
Species: Davidia involucrata
Database: MapMan bin assignment (PLAZA 5.0)
Identifier: 7.14.8
Parent bin: Coenzyme metabolism > phylloquinone biosynthesis

Genes assigned to this bin (1):
- Dinv15258
